Organism: Pisum sativum
Source: MapMan bin assignment (PLAZA 5.0)

Group-II intron (15):
Psat7g263480, Psat2g114320, Psat7g211240, Psat7g015680, Psat3g098200, Psat3g015480, Psat7g012280, Psat0s2843g0040, Psat1g099640, Psat5g018720, Psat3g003880, Psat0s3022g0080, Psat4g083600, Psat2g170280, Psat4g113640

Factor (1):
Psat1g079880

Factor (1):
Psat6g134080

Factor (1):
Psat6g001360

Factor (1):
Psat5g144800

Factor (1):
Psat2g111440

MapMan bin: RNA processing > organelle machinery > pre-mRNA splicing > plastidial RNA splicing
Identifier: 16.11.4.1
Parent bin: RNA processing > organelle machinery > pre-mRNA splicing
Child terms with annotated genes: RNA processing > organelle machinery > pre-mRNA splicing > plastidial RNA splicing > group-II intron splicing (15); RNA processing > organelle machinery > pre-mRNA splicing > plastidial RNA splicing > splicing factor (CFM2) (1); RNA processing > organelle machinery > pre-mRNA splicing > plastidial RNA splicing > splicing factor (CFM3) (1); RNA processing > organelle machinery > pre-mRNA splicing > plastidial RNA splicing > splicing factor (OTP51) (1); RNA processing > organelle machinery > pre-mRNA splicing > plastidial RNA splicing > splicing factor (OTP70) (1); RNA processing > organelle machinery > pre-mRNA splicing > plastidial RNA splicing > splicing factor (HPE1) (1)
